Organism: Trifolium pratense
Source: PlantRegMap
Method: promoter motif matches that lie in conserved elements or pass the FunTFBS conservation filter

Targets with a functional binding site (FunTFBS) (58):
Tp57577_TGAC_v2_gene21596, Tp57577_TGAC_v2_gene30402, Tp57577_TGAC_v2_gene18608, Tp57577_TGAC_v2_gene24308, Tp57577_TGAC_v2_gene18562, Tp57577_TGAC_v2_gene24588, Tp57577_TGAC_v2_gene23629, Tp57577_TGAC_v2_gene13817, Tp57577_TGAC_v2_gene1775, Tp57577_TGAC_v2_gene9251, Tp57577_TGAC_v2_gene10228, Tp57577_TGAC_v2_gene8159, Tp57577_TGAC_v2_gene4764, Tp57577_TGAC_v2_gene6825, Tp57577_TGAC_v2_gene29896, Tp57577_TGAC_v2_gene8563, Tp57577_TGAC_v2_gene12382, Tp57577_TGAC_v2_gene4334, Tp57577_TGAC_v2_gene9828, Tp57577_TGAC_v2_gene25846, Tp57577_TGAC_v2_gene19035, Tp57577_TGAC_v2_gene25601, Tp57577_TGAC_v2_gene12711, Tp57577_TGAC_v2_gene10038, Tp57577_TGAC_v2_gene13701,
Tp57577_TGAC_v2_gene34050, Tp57577_TGAC_v2_gene25067, Tp57577_TGAC_v2_gene9714, Tp57577_TGAC_v2_gene25484, Tp57577_TGAC_v2_gene19323, Tp57577_TGAC_v2_gene12756, Tp57577_TGAC_v2_gene4033, Tp57577_TGAC_v2_gene2743, Tp57577_TGAC_v2_gene38312, Tp57577_TGAC_v2_gene14962, Tp57577_TGAC_v2_gene28211, Tp57577_TGAC_v2_gene14950, Tp57577_TGAC_v2_gene11875, Tp57577_TGAC_v2_gene16811, Tp57577_TGAC_v2_gene14356, Tp57577_TGAC_v2_gene13908, Tp57577_TGAC_v2_gene21728, Tp57577_TGAC_v2_gene2192, Tp57577_TGAC_v2_gene11788, Tp57577_TGAC_v2_gene19923, Tp57577_TGAC_v2_gene17398, Tp57577_TGAC_v2_gene30783, Tp57577_TGAC_v2_gene25958, Tp57577_TGAC_v2_gene24183, Tp57577_TGAC_v2_gene33764,
Tp57577_TGAC_v2_gene6987, Tp57577_TGAC_v2_gene6562, Tp57577_TGAC_v2_gene21683, Tp57577_TGAC_v2_gene1863, Tp57577_TGAC_v2_gene1274, Tp57577_TGAC_v2_gene38932, Tp57577_TGAC_v2_gene35895, Tp57577_TGAC_v2_gene17687

Targets with a motif in a conserved element (245):
Tp57577_TGAC_v2_gene16489, Tp57577_TGAC_v2_gene4757, Tp57577_TGAC_v2_gene6566, Tp57577_TGAC_v2_gene11739, Tp57577_TGAC_v2_gene19368, Tp57577_TGAC_v2_gene8038, Tp57577_TGAC_v2_gene33310, Tp57577_TGAC_v2_gene31531, Tp57577_TGAC_v2_gene25414, Tp57577_TGAC_v2_gene27739, Tp57577_TGAC_v2_gene27341, Tp57577_TGAC_v2_gene37925, Tp57577_TGAC_v2_gene29567, Tp57577_TGAC_v2_gene9991, Tp57577_TGAC_v2_gene25836, Tp57577_TGAC_v2_gene5292, Tp57577_TGAC_v2_gene17675, Tp57577_TGAC_v2_gene19044, Tp57577_TGAC_v2_gene5394, Tp57577_TGAC_v2_gene5992, Tp57577_TGAC_v2_gene16026, Tp57577_TGAC_v2_gene27945, Tp57577_TGAC_v2_gene15093, Tp57577_TGAC_v2_gene35240, Tp57577_TGAC_v2_gene15065,
Tp57577_TGAC_v2_gene32361, Tp57577_TGAC_v2_gene38164, Tp57577_TGAC_v2_gene24453, Tp57577_TGAC_v2_gene17684, Tp57577_TGAC_v2_gene26715, Tp57577_TGAC_v2_gene4948, Tp57577_TGAC_v2_gene25906, Tp57577_TGAC_v2_gene5398, Tp57577_TGAC_v2_gene38599, Tp57577_TGAC_v2_gene31328, Tp57577_TGAC_v2_gene36867, Tp57577_TGAC_v2_gene18102, Tp57577_TGAC_v2_gene38345, Tp57577_TGAC_v2_gene12939, Tp57577_TGAC_v2_gene34819, Tp57577_TGAC_v2_gene23570, Tp57577_TGAC_v2_gene14111, Tp57577_TGAC_v2_gene25202, Tp57577_TGAC_v2_gene13162, Tp57577_TGAC_v2_gene16259, Tp57577_TGAC_v2_gene24214, Tp57577_TGAC_v2_gene33435, Tp57577_TGAC_v2_gene13219, Tp57577_TGAC_v2_gene1523, Tp57577_TGAC_v2_gene5536,
Tp57577_TGAC_v2_gene23430, Tp57577_TGAC_v2_gene27724, Tp57577_TGAC_v2_gene5662, Tp57577_TGAC_v2_gene17792, Tp57577_TGAC_v2_gene5418, Tp57577_TGAC_v2_gene2558, Tp57577_TGAC_v2_gene16692, Tp57577_TGAC_v2_gene19452, Tp57577_TGAC_v2_gene17164, Tp57577_TGAC_v2_gene34983, Tp57577_TGAC_v2_gene35035, Tp57577_TGAC_v2_gene9604, Tp57577_TGAC_v2_gene11533, Tp57577_TGAC_v2_gene6965, Tp57577_TGAC_v2_gene37745, Tp57577_TGAC_v2_gene37164, Tp57577_TGAC_v2_gene5950, Tp57577_TGAC_v2_gene38914, Tp57577_TGAC_v2_gene24064, Tp57577_TGAC_v2_gene1087, Tp57577_TGAC_v2_gene3078, Tp57577_TGAC_v2_gene1988, Tp57577_TGAC_v2_gene29744, Tp57577_TGAC_v2_gene37166, Tp57577_TGAC_v2_gene3741,
Tp57577_TGAC_v2_gene6751, Tp57577_TGAC_v2_gene33822, Tp57577_TGAC_v2_gene8011, Tp57577_TGAC_v2_gene5802, Tp57577_TGAC_v2_gene3321, Tp57577_TGAC_v2_gene19051, Tp57577_TGAC_v2_gene14228, Tp57577_TGAC_v2_gene17579, Tp57577_TGAC_v2_gene35678, Tp57577_TGAC_v2_gene17166, Tp57577_TGAC_v2_gene2927, Tp57577_TGAC_v2_gene18560, Tp57577_TGAC_v2_gene20292, Tp57577_TGAC_v2_gene23673, Tp57577_TGAC_v2_gene38338, Tp57577_TGAC_v2_gene38750, Tp57577_TGAC_v2_gene33661, Tp57577_TGAC_v2_gene25923, Tp57577_TGAC_v2_gene16169, Tp57577_TGAC_v2_gene1823, Tp57577_TGAC_v2_gene26274, Tp57577_TGAC_v2_gene6013, Tp57577_TGAC_v2_gene32218, Tp57577_TGAC_v2_gene22776, Tp57577_TGAC_v2_gene19915,
Tp57577_TGAC_v2_gene16033, Tp57577_TGAC_v2_gene19763, Tp57577_TGAC_v2_gene16688, Tp57577_TGAC_v2_gene21561, Tp57577_TGAC_v2_gene11229, Tp57577_TGAC_v2_gene4821, Tp57577_TGAC_v2_gene1136, Tp57577_TGAC_v2_gene14708, Tp57577_TGAC_v2_gene27434, Tp57577_TGAC_v2_gene11562, Tp57577_TGAC_v2_gene31295, Tp57577_TGAC_v2_gene18855, Tp57577_TGAC_v2_gene13460, Tp57577_TGAC_v2_gene4444, Tp57577_TGAC_v2_gene8824, Tp57577_TGAC_v2_gene24671, Tp57577_TGAC_v2_gene6490, Tp57577_TGAC_v2_gene19209, Tp57577_TGAC_v2_gene1785, Tp57577_TGAC_v2_gene33249, Tp57577_TGAC_v2_gene33863, Tp57577_TGAC_v2_gene23239, Tp57577_TGAC_v2_gene27730, Tp57577_TGAC_v2_gene33728, Tp57577_TGAC_v2_gene37933,
Tp57577_TGAC_v2_gene10770, Tp57577_TGAC_v2_gene18514, Tp57577_TGAC_v2_gene4925, Tp57577_TGAC_v2_gene15118, Tp57577_TGAC_v2_gene2935, Tp57577_TGAC_v2_gene5995, Tp57577_TGAC_v2_gene15873, Tp57577_TGAC_v2_gene16235, Tp57577_TGAC_v2_gene19543, Tp57577_TGAC_v2_gene6030, Tp57577_TGAC_v2_gene25787, Tp57577_TGAC_v2_gene24952, Tp57577_TGAC_v2_gene23084, Tp57577_TGAC_v2_gene4410, Tp57577_TGAC_v2_gene15108, Tp57577_TGAC_v2_gene1941, Tp57577_TGAC_v2_gene32863, Tp57577_TGAC_v2_gene26256, Tp57577_TGAC_v2_gene8389, Tp57577_TGAC_v2_gene5025, Tp57577_TGAC_v2_gene27829, Tp57577_TGAC_v2_gene15274, Tp57577_TGAC_v2_gene28066, Tp57577_TGAC_v2_gene24806, Tp57577_TGAC_v2_gene4970,
Tp57577_TGAC_v2_gene32952, Tp57577_TGAC_v2_gene28850, Tp57577_TGAC_v2_gene1446, Tp57577_TGAC_v2_gene30345, Tp57577_TGAC_v2_gene32830, Tp57577_TGAC_v2_gene26220, Tp57577_TGAC_v2_gene31677, Tp57577_TGAC_v2_gene34720, Tp57577_TGAC_v2_gene39100, Tp57577_TGAC_v2_gene8322, Tp57577_TGAC_v2_gene12477, Tp57577_TGAC_v2_gene17228, Tp57577_TGAC_v2_gene21461, Tp57577_TGAC_v2_gene4797, Tp57577_TGAC_v2_gene37510, Tp57577_TGAC_v2_gene33386, Tp57577_TGAC_v2_gene8404, Tp57577_TGAC_v2_gene34020, Tp57577_TGAC_v2_gene28933, Tp57577_TGAC_v2_gene10542, Tp57577_TGAC_v2_gene29977, Tp57577_TGAC_v2_gene28512, Tp57577_TGAC_v2_gene21144, Tp57577_TGAC_v2_gene6525, Tp57577_TGAC_v2_gene4170,
Tp57577_TGAC_v2_gene21574, Tp57577_TGAC_v2_gene18868, Tp57577_TGAC_v2_gene11225, Tp57577_TGAC_v2_gene1406, Tp57577_TGAC_v2_gene28075, Tp57577_TGAC_v2_gene15558, Tp57577_TGAC_v2_gene16955, Tp57577_TGAC_v2_gene16944, Tp57577_TGAC_v2_gene9949, Tp57577_TGAC_v2_gene1389, Tp57577_TGAC_v2_gene34088, Tp57577_TGAC_v2_gene31168, Tp57577_TGAC_v2_gene24454, Tp57577_TGAC_v2_gene6610, Tp57577_TGAC_v2_gene8092, Tp57577_TGAC_v2_gene38793, Tp57577_TGAC_v2_gene22574, Tp57577_TGAC_v2_gene11521, Tp57577_TGAC_v2_gene37047, Tp57577_TGAC_v2_gene38441, Tp57577_TGAC_v2_gene2037, Tp57577_TGAC_v2_gene9600, Tp57577_TGAC_v2_gene1453, Tp57577_TGAC_v2_gene19949, Tp57577_TGAC_v2_gene3373,
Tp57577_TGAC_v2_gene13738, Tp57577_TGAC_v2_gene17695, Tp57577_TGAC_v2_gene25222, Tp57577_TGAC_v2_gene33775, Tp57577_TGAC_v2_gene1967, Tp57577_TGAC_v2_gene29782, Tp57577_TGAC_v2_gene12350, Tp57577_TGAC_v2_gene21751, Tp57577_TGAC_v2_gene30150, Tp57577_TGAC_v2_gene25051, Tp57577_TGAC_v2_gene8285, Tp57577_TGAC_v2_gene28240, Tp57577_TGAC_v2_gene31314, Tp57577_TGAC_v2_gene8473, Tp57577_TGAC_v2_gene1561, Tp57577_TGAC_v2_gene2748, Tp57577_TGAC_v2_gene13863, Tp57577_TGAC_v2_gene24793, Tp57577_TGAC_v2_gene32029, Tp57577_TGAC_v2_gene35217, Tp57577_TGAC_v2_gene33668, Tp57577_TGAC_v2_gene21417, Tp57577_TGAC_v2_gene12349, Tp57577_TGAC_v2_gene3693, Tp57577_TGAC_v2_gene13712,
Tp57577_TGAC_v2_gene2284, Tp57577_TGAC_v2_gene4595, Tp57577_TGAC_v2_gene26969, Tp57577_TGAC_v2_gene25694, Tp57577_TGAC_v2_gene27232, Tp57577_TGAC_v2_gene6933, Tp57577_TGAC_v2_gene1747, Tp57577_TGAC_v2_gene2297, Tp57577_TGAC_v2_gene38890, Tp57577_TGAC_v2_gene14696, Tp57577_TGAC_v2_gene15544, Tp57577_TGAC_v2_gene38707, Tp57577_TGAC_v2_gene13862, Tp57577_TGAC_v2_gene18811, Tp57577_TGAC_v2_gene16128, Tp57577_TGAC_v2_gene29643, Tp57577_TGAC_v2_gene35489, Tp57577_TGAC_v2_gene24217, Tp57577_TGAC_v2_gene12808, Tp57577_TGAC_v2_gene8999

Regulon: Tp57577_TGAC_v2_gene11826 targets
